L-proline degradation into L-glutamate in Mycobacterium aquaticum

Class: Amino-acid degradation. Proteins placed by automatic annotation (unreviewed entries).

Sub-pathway: L-glutamate from L-proline
Step 1 of 2: proline dehydrogenase (EC 1.5.5.2). Genes: BST13_37380 (A0A1W9ZVB7)
  L-proline + a quinone = (S)-1-pyrroline-5-carboxylate + a quinol + H(+) [RHEA:23784]
Step 2 of 2: L-glutamate gamma-semialdehyde dehydrogenase (EC 1.2.1.88). Genes: BST13_37375 (A0A1W9ZUY7)
  L-glutamate 5-semialdehyde + NAD(+) + H2O = L-glutamate + NADH + 2 H(+) [RHEA:30235]
